Pentose and glucuronate interconversions in Acutalibacter muris KB18
Subsystem of AGORA2 Acutalibacter muris KB18, a genome-scale metabolic model of Acutalibacter muris KB18, version 2.01. It holds 7 reactions and 6 genes.

- D-glucuronate <=> D-Fructuronate in the cytosol. glucuronate isomerase (D-glucuronate) (EC 5.3.1.12), encoded by ADH66_RS02395.
- D-Mannonate + Nicotinamide adenine dinucleotide <=> D-Fructuronate + proton + Nicotinamide adenine dinucleotide - reduced in the cytosol. Mannonate oxidoreductase (EC 1.1.1.57), encoded by ADH66_RS02400.
- D-Galacturonate <=> D-Tagaturonate in the cytosol. glucuronate isomerase (D-galacturonate) (EC 5.3.1.12), encoded by ADH66_RS02395.
- D-Mannonate => 2-Dehydro-3-deoxy-D-gluconate + Water in the cytosol. D-mannonate hydrolyase (EC 4.2.1.8), encoded by ADH66_RS02390.
- 2-Dehydro-3-deoxy-D-gluconate + ATP => 2-Dehydro-3-deoxy-D-gluconate 6-phosphate + ADP + proton in the cytosol. 2-dehydro-3-deoxygluconokinase (EC 2.7.1.178, 2.7.1.45), encoded by ADH66_RS01950.
- L-Ribulose 5-phosphate <=> D-xylulose 5-phosphate(2-) in the cytosol. L-ribulose-phosphate 4-epimerase (EC 5.1.3.4), encoded by ADH66_RS00125.
- ATP + L-xylulose <=> ADP + proton + L-Xylulose 1-phosphate in the cytosol. Rhamnulokinase (EC 2.7.1.5), encoded by ADH66_RS17555.

Genes: ADH66_RS01950, ADH66_RS02395, ADH66_RS02400, ADH66_RS02390, ADH66_RS00125, ADH66_RS17555